Organism: Paracoccus tibetensis. Proteins placed by automatic annotation (unreviewed entries).

Sub-pathway: CoA from (R)-pantothenate
Step 1 of 5: pantothenate kinase (EC 2.7.1.33). Genes: coaX (SAMN05660710_00218, A0A1G5BN94)
  (R)-pantothenate + ATP = (R)-4'-phosphopantothenate + ADP + H(+) [RHEA:16373]
Step 3 of 5: phosphopantothenoylcysteine decarboxylase (EC 4.1.1.36); phosphopantothenate--cysteine ligase (CTP) (EC 6.3.2.5). Genes: coaBC (SAMN05660710_00655, A0A1G5D490)
  N-[(R)-4-phosphopantothenoyl]-L-cysteine + H(+) = (R)-4'-phosphopantetheine + CO2 [RHEA:16793]
  (R)-4'-phosphopantothenate + L-cysteine + CTP = N-[(R)-4-phosphopantothenoyl]-L-cysteine + CMP + diphosphate + H(+) [RHEA:19397]
Step 4 of 5: pantetheine-phosphate adenylyltransferase (EC 2.7.7.3). Genes: coaD (SAMN05660710_00683, A0A1G5D684)
  (R)-4'-phosphopantetheine + ATP + H(+) = 3'-dephospho-CoA + diphosphate [RHEA:19801]
Step 5 of 5: dephospho-CoA kinase (EC 2.7.1.24). Genes: coaE (SAMN05660710_01073, A0A1G5EGP7)
  3'-dephospho-CoA + ATP = ADP + CoA + H(+) [RHEA:18245]

Pathway: coenzyme A biosynthesis (cofactor biosynthesis) in Paracoccus tibetensis.
